[NiFe] hydrogenase maturation in Streptomyces clavuligerus

Class: Protein modification. Proteins placed by automatic annotation (unreviewed entries).

Member. Genes: hypF1 (SCLAV_0187, E2Q716), hypF2 (SCLAV_0343, E2Q887)
  C-terminal L-cysteinyl-[HypE protein] + carbamoyl phosphate + ATP + H2O = C-terminal S-carboxamide-L-cysteinyl-[HypE protein] + AMP + phosphate + diphosphate + H(+) [RHEA:55636]
